Organism: Vitis vinifera. Proteins placed by automatic annotation (unreviewed entries).

Member: zeaxanthin epoxidase (EC 1.14.15.21). Genes: ZEP1 (I7FWT4), ZEP (Q5SGC9)
  all-trans-zeaxanthin + 4 reduced [2Fe-2S]-[ferredoxin] + 2 O2 + 4 H(+) = all-trans-violaxanthin + 4 oxidized [2Fe-2S]-[ferredoxin] + 2 H2O [RHEA:32443]
Other members. Genes: VIT_07s0031g00620 (A0ACM8QKP9)

Pathway: abscisate biosynthesis (plant hormone biosynthesis) in Vitis vinifera.
